Organism: Agathobacter ruminis. Proteins placed by automatic annotation (unreviewed entries).

Sub-pathway: D-alanine from L-alanine
Step 1 of 1: alanine racemase (EC 5.1.1.1). Genes: alr (CSX02_07375, A0A2G3E333)
  L-alanine = D-alanine [RHEA:20249]

Pathway: D-alanine biosynthesis (amino-acid biosynthesis) in Agathobacter ruminis.
